Thhalv10010581m.g targets
Eutrema salsugineum, PlantRegMap

Method: promoter scan with the factor's binding motif, no further support

Genes with the motif in their promoter (175):
Thhalv10000204m.g, Thhalv10000346m.g, Thhalv10000443m.g, Thhalv10000558m.g, Thhalv10000570m.g, Thhalv10000595m.g, Thhalv10000678m.g, Thhalv10000956m.g, Thhalv10001110m.g, Thhalv10001656m.g, Thhalv10001715m.g, Thhalv10001716m.g, Thhalv10001755m.g, Thhalv10001825m.g, Thhalv10001833m.g, Thhalv10001914m.g, Thhalv10001927m.g, Thhalv10002021m.g, Thhalv10002061m.g, Thhalv10002067m.g, Thhalv10002070m.g, Thhalv10002164m.g, Thhalv10002904m.g, Thhalv10003259m.g, Thhalv10003316m.g,
Thhalv10003389m.g, Thhalv10003508m.g, Thhalv10003731m.g, Thhalv10003743m.g, Thhalv10003754m.g, Thhalv10003761m.g, Thhalv10004447m.g, Thhalv10004561m.g, Thhalv10004817m.g, Thhalv10004957m.g, Thhalv10005307m.g, Thhalv10005331m.g, Thhalv10005689m.g, Thhalv10005998m.g, Thhalv10006556m.g, Thhalv10006612m.g, Thhalv10006746m.g, Thhalv10006958m.g, Thhalv10007007m.g, Thhalv10007156m.g, Thhalv10007453m.g, Thhalv10007491m.g, Thhalv10007570m.g, Thhalv10007604m.g, Thhalv10007608m.g,
Thhalv10007733m.g, Thhalv10007767m.g, Thhalv10007964m.g, Thhalv10008074m.g, Thhalv10008258m.g, Thhalv10008429m.g, Thhalv10008766m.g, Thhalv10009120m.g, Thhalv10009224m.g, Thhalv10009334m.g, Thhalv10009520m.g, Thhalv10010065m.g, Thhalv10010239m.g, Thhalv10010317m.g, Thhalv10010715m.g, Thhalv10010844m.g, Thhalv10010980m.g, Thhalv10011095m.g, Thhalv10011154m.g, Thhalv10011326m.g, Thhalv10011346m.g, Thhalv10011373m.g, Thhalv10011987m.g, Thhalv10012117m.g, Thhalv10012207m.g,
Thhalv10012237m.g, Thhalv10012611m.g, Thhalv10012756m.g, Thhalv10012792m.g, Thhalv10013229m.g, Thhalv10013424m.g, Thhalv10014071m.g, Thhalv10014167m.g, Thhalv10014197m.g, Thhalv10014316m.g, Thhalv10014528m.g, Thhalv10014958m.g, Thhalv10015233m.g, Thhalv10015539m.g, Thhalv10015623m.g, Thhalv10015823m.g, Thhalv10015919m.g, Thhalv10015976m.g, Thhalv10016231m.g, Thhalv10016238m.g, Thhalv10016324m.g, Thhalv10016387m.g, Thhalv10016399m.g, Thhalv10016863m.g, Thhalv10017045m.g,
Thhalv10017097m.g, Thhalv10017570m.g, Thhalv10017683m.g, Thhalv10017840m.g, Thhalv10017861m.g, Thhalv10017912m.g, Thhalv10017927m.g, Thhalv10018099m.g, Thhalv10018239m.g, Thhalv10018261m.g, Thhalv10018786m.g, Thhalv10018941m.g, Thhalv10018961m.g, Thhalv10019327m.g, Thhalv10019391m.g, Thhalv10019520m.g, Thhalv10019557m.g, Thhalv10020396m.g, Thhalv10020399m.g, Thhalv10020727m.g, Thhalv10021129m.g, Thhalv10021383m.g, Thhalv10021512m.g, Thhalv10021810m.g, Thhalv10022246m.g,
Thhalv10022409m.g, Thhalv10022637m.g, Thhalv10023217m.g, Thhalv10023299m.g, Thhalv10023371m.g, Thhalv10023611m.g, Thhalv10023706m.g, Thhalv10023874m.g, Thhalv10023876m.g, Thhalv10023980m.g, Thhalv10023992m.g, Thhalv10023993m.g, Thhalv10024008m.g, Thhalv10024118m.g, Thhalv10024307m.g, Thhalv10024346m.g, Thhalv10024527m.g, Thhalv10024567m.g, Thhalv10024772m.g, Thhalv10025148m.g, Thhalv10025200m.g, Thhalv10025247m.g, Thhalv10025430m.g, Thhalv10025621m.g, Thhalv10025736m.g,
Thhalv10026090m.g, Thhalv10026305m.g, Thhalv10026331m.g, Thhalv10026439m.g, Thhalv10026563m.g, Thhalv10026780m.g, Thhalv10026905m.g, Thhalv10026934m.g, Thhalv10027020m.g, Thhalv10027064m.g, Thhalv10027135m.g, Thhalv10027262m.g, Thhalv10027462m.g, Thhalv10027698m.g, Thhalv10027713m.g, Thhalv10028192m.g, Thhalv10028481m.g, Thhalv10028793m.g, Thhalv10028956m.g, Thhalv10028964m.g, Thhalv10029032m.g, Thhalv10029190m.g, Thhalv10029194m.g, Thhalv10029452m.g, Thhalv10029475m.g
